Coenzyme A biosynthesis in Paracoccus thiocyanatus

Class: Cofactor biosynthesis. Proteins placed by automatic annotation (unreviewed entries).

Sub-pathway: CoA from (R)-pantothenate
Step 1 of 5: pantothenate kinase (EC 2.7.1.33). Genes: coaX (DIE28_00730, A0A3D8PHY4)
  (R)-pantothenate + ATP = (R)-4'-phosphopantothenate + ADP + H(+) [RHEA:16373]
Step 4 of 5: pantetheine-phosphate adenylyltransferase (EC 2.7.7.3). Genes: coaD (DIE28_01240, A0A3D8PG77)
  (R)-4'-phosphopantetheine + ATP + H(+) = 3'-dephospho-CoA + diphosphate [RHEA:19801]
